One subsystem of EMBL GEMs Actinomadura latina NBRC 106108, a genome-scale metabolic model of Actinomadura latina NBRC 106108: 4 reactions and 9 genes.
The model file names no subsystems; reactions are grouped by the subsystem or pathway that their identifiers have in BiGG, VMH, KEGG or MetaCyc, so a group may be only a fragment of its pathway.

1. Fumarate reductase / succinate dehydrogenase (irreversible) (periplasmic, membrane potential dissipating)
   Menaquinone 8 [cytosol] + Succinate [cytosol] + 2 H+ [periplasm] -> Fumarate [cytosol] + 2 H+ [cytosol] + Menaquinol 8 [cytosol]
   Genes: WP_067632826.1 and WP_067632828.1 and WP_083946431.1

2. Inositol 2-dehydrogenase, EC 1.1.1.18
   Myo-Inositol + NAD+ -> H+ + NADH + 2-Inosose  (cytosol)
   Genes: WP_067637351.1 or WP_083946729.1 or WP_083946878.1

3. Pyruvate,phosphate dikinase., EC 2.7.9.1
   ATP + Phosphate + Pyruvate -> AMP + H+ + Phosphoenolpyruvate + Diphosphate  (cytosol)
   Genes: WP_067631758.1

4. Ribulose-bisphosphate carboxylase, EC 4.1.1.39
   CO2 + H2O + D-Ribulose 1,5-bisphosphate -> 2 3-Phospho-D-glycerate + 2 H+  (cytosol)
   Genes: WP_067636326.1 and WP_067636329.1

Subsystem: Central Metabolism